Organism: Amborella trichopoda
Source: MapMan bin assignment (PLAZA 5.0)

Subgroup 1 (1):
ATR0763G218

Subgroup 2 (2):
ATR0064G118, ATR0661G424

Subgroup 3 (27):
ATR0561G074, ATR0584G291, ATR0561G042, ATR1133G039, ATR0568G167, ATR0743G191, ATR1098G127, ATR1093G033, ATR0691G100, ATR0693G092, ATR0307G065, ATR1131G020, ATR0661G100, ATR0665G431, ATR0584G015, ATR0693G387, ATR0064G081, ATR0739G052, ATR0193G009, ATR0800G077, ATR0626G164, ATR0019G010, ATR0776G025, ATR0307G014, ATR0075G002,
ATR0490G002, ATR0787G224

Subgroup 4 (2):
ATR0693G098, ATR0594G089

MapMan bin: Protein homeostasis > ubiquitin-proteasome system > ubiquitin-fold protein conjugation > Cullin-based ubiquitylation complexes > SKP1-CUL1-FBX (SCF) E3 ubiquitin ligase complexes > F-BOX substrate adaptor activities
Identifier: 19.2.2.8.1.4
Parent bin: Protein homeostasis > ubiquitin-proteasome system > ubiquitin-fold protein conjugation > Cullin-based ubiquitylation complexes > SKP1-CUL1-FBX (SCF) E3 ubiquitin ligase complexes
Child terms with annotated genes: Protein homeostasis > ubiquitin-proteasome system > ubiquitin-fold protein conjugation > Cullin-based ubiquitylation complexes > SKP1-CUL1-FBX (SCF) E3 ubiquitin ligase complexes > F-BOX substrate adaptor activities > substrate adaptor (UFO) (1); Protein homeostasis > ubiquitin-proteasome system > ubiquitin-fold protein conjugation > Cullin-based ubiquitylation complexes > SKP1-CUL1-FBX (SCF) E3 ubiquitin ligase complexes > F-BOX substrate adaptor activities > substrate adaptor (EDL) (2); Protein homeostasis > ubiquitin-proteasome system > ubiquitin-fold protein conjugation > Cullin-based ubiquitylation complexes > SKP1-CUL1-FBX (SCF) E3 ubiquitin ligase complexes > F-BOX substrate adaptor activities > substrate adaptor (FBX) (27); Protein homeostasis > ubiquitin-proteasome system > ubiquitin-fold protein conjugation > Cullin-based ubiquitylation complexes > SKP1-CUL1-FBX (SCF) E3 ubiquitin ligase complexes > F-BOX substrate adaptor activities > substrate adaptor (RAE-like) (2)
